A KEGG organism pathway
Organism: Microbacterium rhizosphaerae (Prokaryotes > Bacteria > Actinomycetota > Microbacterium)
Projected from a reference pathway through KEGG orthologs, so not all of it need apply to this organism.

Reactions
epsilon-Caprolactone => 6-Hydroxyhexanoic acid. epsilon-Caprolactone + H2O <=> 6-Hydroxyhexanoic acid (R03751, EC 3.1.1.17). Catalysed by gluconolactonase: SM116_06495.
Adipate semialdehyde => Adipate. Adipate semialdehyde + NADP+ + H2O <=> Adipate + NADPH + H+ (R05099, EC 1.2.1.4). Catalysed by NADP-dependent aldehyde dehydrogenase: SM116_00515, SM116_06865, SM116_15340, SM116_16410, SM116_17005.
5-Carboxy-2-pentenoyl-CoA => (3S)-3-Hydroxyadipyl-CoA. 5-Carboxy-2-pentenoyl-CoA + H2O <=> (3S)-3-Hydroxyadipyl-CoA (R06942, EC 4.2.1.17). Catalysed by enoyl-CoA hydratase: SM116_03415.

This pathway is Caprolactam degradation - Microbacterium rhizosphaerae.
KEGG pathway mrg00930
Class: Metabolism > Xenobiotics biodegradation and metabolism
